One subsystem of EMBL GEMs Brevibacterium linens SMQ 1335, a genome-scale metabolic model of Brevibacterium linens SMQ 1335: 19 reactions and 22 genes.
The model file names no subsystems; reactions are grouped by the subsystem or pathway that their identifiers have in BiGG, VMH, KEGG or MetaCyc, so a group may be only a fragment of its pathway.

1. 3-deoxy-D-arabino-heptulosonate 7-phosphate synthetase, EC 2.5.1.54
   D-Erythrose 4-phosphate + H2O + Phosphoenolpyruvate => 2-Dehydro-3-deoxy-D-arabino-heptonate 7-phosphate + Phosphate  (cytosol)
   Genes: WP_069600323.1

2. 3-dehydroquinate synthase, EC 4.2.3.4
   2-Dehydro-3-deoxy-D-arabino-heptonate 7-phosphate => 3-Dehydroquinate + Phosphate  (cytosol)
   Genes: WP_009881430.1

3. 3-dehydroquinate dehydratase, irreversible, EC 4.2.1.10
   3-Dehydroquinate => 3-Dehydroshikimate + H2O  (cytosol)
   Genes: WP_009882522.1 or WP_029416731.1

4. Shikimate dehydrogenase, EC 1.1.1.282
   3-Dehydroshikimate + H+ + Nicotinamide adenine dinucleotide phosphate - reduced <=> Nicotinamide adenine dinucleotide phosphate + Shikimate  (cytosol)
   Genes: WP_009882521.1 or WP_069600250.1

5. Shikimate kinase, EC 2.7.1.71
   ATP + Shikimate => ADP + H+ + Shikimate 5-phosphate  (cytosol)
   Genes: WP_009881431.1

6. 3-phosphoshikimate 1-carboxyvinyltransferase, EC 2.5.1.19
   Phosphoenolpyruvate + Shikimate 5-phosphate <=> 5-O-(1-Carboxyvinyl)-3-phosphoshikimate + Phosphate  (cytosol)
   Genes: WP_009885384.1

7. Chorismate synthase, EC 4.2.3.5
   5-O-(1-Carboxyvinyl)-3-phosphoshikimate => Chorismate + Phosphate  (cytosol)
   Genes: WP_029416487.1

8. Anthranilate synthase, EC 4.1.3.27
   Chorismate + L-Glutamine => Anthranilate + L-Glutamate + H+ + Pyruvate  (cytosol)
   Genes: WP_009881403.1 or WP_081448499.1

9. Anthranilate phosphoribosyltransferase, EC 2.4.2.18
   Anthranilate + 5-Phospho-alpha-D-ribose 1-diphosphate => Diphosphate + N-(5-Phospho-D-ribosyl)anthranilate  (cytosol)
   Genes: WP_069600148.1

10. Phosphoribosylanthranilate isomerase (irreversible), EC 5.3.1.24
   N-(5-Phospho-D-ribosyl)anthranilate => 1-(2-Carboxyphenylamino)-1-deoxy-D-ribulose 5-phosphate  (cytosol)
   Genes: WP_009885062.1

11. Indole-3-glycerol-phosphate synthase, EC 4.1.1.48
   1-(2-Carboxyphenylamino)-1-deoxy-D-ribulose 5-phosphate + H+ => C'-(3-Indolyl)-glycerol 3-phosphate + CO2 + H2O  (cytosol)
   Genes: WP_069600243.1

12. Tryptophan synthase (indoleglycerol phosphate), EC 4.2.1.20
   C'-(3-Indolyl)-glycerol 3-phosphate + L-Serine => Glyceraldehyde 3-phosphate + H2O + L-Tryptophan  (cytosol)
   Genes: WP_035277955.1 and WP_069600242.1

13. Tryptophan synthase (indoleglycerol phosphate), EC 4.2.1.20
   C'-(3-Indolyl)-glycerol 3-phosphate => Glyceraldehyde 3-phosphate + Indole  (cytosol)
   Genes: WP_035277955.1 and WP_069600242.1

14. Tryptophan synthase (indole), EC 4.2.1.20
   Indole + L-Serine => H2O + L-Tryptophan  (cytosol)
   Genes: WP_035277955.1 and WP_069600242.1

15. Phenylalanine transaminase, EC 2.6.1.9
   2-Oxoglutarate + L-Phenylalanine <=> L-Glutamate + Phenylpyruvate  (cytosol)
   Genes: WP_009881546.1 or WP_069599290.1 or WP_069599292.1

16. Tyrosine transaminase, EC 2.6.1.1, 2.6.1.5, 2.6.1.57
   2-Oxoglutarate + L-Tyrosine <=> 3-(4-Hydroxyphenyl)pyruvate + L-Glutamate  (cytosol)
   Genes: WP_069599290.1 or WP_069599292.1

17. Chorismate mutase, EC 5.4.99.5
   Chorismate => Prephenate  (cytosol)
   Genes: WP_009884166.1

18. Prephenate dehydrogenase, EC 1.3.1.12
   Nicotinamide adenine dinucleotide + Prephenate => 3-(4-Hydroxyphenyl)pyruvate + CO2 + Nicotinamide adenine dinucleotide - reduced  (cytosol)
   Genes: WP_009883090.1 or WP_009884166.1

19. Prephenate dehydratase, EC 4.2.1.91
   H+ + Prephenate => CO2 + H2O + Phenylpyruvate  (cytosol)
   Genes: WP_069601049.1

Subsystem: Tyrosine, Tryptophan, and Phenylalanine Metabolism